Methionine Metabolism in Brevibacillus choshinensis DSM 8552
Subsystem of EMBL GEMs Brevibacillus choshinensis DSM 8552, a genome-scale metabolic model of Brevibacillus choshinensis DSM 8552. It holds 17 reactions and 12 genes.
The model file names no subsystems; reactions are grouped by the subsystem or pathway that their identifiers have in BiGG, VMH, KEGG or MetaCyc, so a group may be only a fragment of its pathway.

1. Adenosylhomocysteinase, EC 3.3.1.1
   S-Adenosyl-L-homocysteine + H2O <-> Adenosine + L-Homocysteine  (cytosol)
   Genes: WP_055747823.1

2. Methionine synthase, EC 2.1.1.13
   5-Methyltetrahydrofolate + L-Homocysteine -> H+ + L-Methionine + 5,6,7,8-Tetrahydrofolate  (cytosol)
   Genes: WP_055743375.1

3. Methionine adenosyltransferase, EC 2.5.1.6
   ATP + H2O + L-Methionine -> S-Adenosyl-L-methionine + Phosphate + Diphosphate  (cytosol)
   Genes: WP_055745635.1

4. Methionine g lyase, EC 4.4.1.11
   H2O + L-Methionine -> 2-Oxobutanoate + Ammonium + Methanethiol  (cytosol)
   Genes: WP_055744421.1

5. METS, EC 2.1.1.13
   5-Methyltetrahydrofolate + L-Homocysteine -> L-Methionine + 5,6,7,8-Tetrahydrofolate  (cytosol)
   Genes: WP_055743375.1

6. S-adenosylhomocysteine nucleosidase, EC 3.2.2.9
   S-Adenosyl-L-homocysteine + H2O -> Adenine + S-Ribosyl-L-homocysteine  (cytosol)
   Genes: WP_055744576.1

7. 1 2 dihydroxy 3 keto 5 methylthiopentene dioxygenase  2 keto 4 methylthiobutyrate
   O2 + 1 2 dihydroxy 3 keto 5 methylthiopentene -> Formate + 2-keto-4-methylthiobutyrate  (cytosol)
   Genes: WP_055745279.1

8. Homoserine O trans acetylase, EC 2.3.1.31
   Acetyl-CoA + L-Homoserine <-> CoA + O Acetyl L homoserine  (cytosol)
   Genes: WP_055747572.1 or WP_055747998.1

9. O acetylhomoserine  thiol  lyase, EC 2.5.1.49
   Hydrogen sulfide + O Acetyl L homoserine -> Acetate + H+ + L-Homocysteine  (cytosol)
   Genes: WP_055746672.1 or WP_055747998.1

10. Metb1, EC 2.5.1.48
   L-Cysteine + O Acetyl L homoserine -> Acetate + L-Cystathionine + H+  (cytosol)
   Genes: WP_055746672.1

11. Cystathionine g lyase, EC 4.4.1.1
   L-Cystathionine + H2O -> 2-Oxobutanoate + L-Cysteine + Ammonium  (cytosol)
   Genes: WP_055746672.1

12. O-succinylhomoserine lyase (L-cysteine), EC 2.5.1.48
   L-Cysteine + O-Succinyl-L-homoserine -> L-Cystathionine + H+ + Succinate  (cytosol)
   Genes: WP_055746672.1 or WP_055747998.1

13. Cystathionine b-lyase, EC 4.4.1.8
   L-Cystathionine + H2O -> L-Homocysteine + Ammonium + Pyruvate  (cytosol)
   Genes: WP_055746672.1 or WP_055746673.1 or WP_055747399.1

14. Homoserine O-succinyltransferase, EC 2.3.1.46
   L-Homoserine + Succinyl-CoA -> CoA + O-Succinyl-L-homoserine  (cytosol)
   Genes: WP_055747572.1

15. O succinylhomoserine lyase  H2S, EC 2.5.1.-, 2.5.1.48
   Hydrogen sulfide + O-Succinyl-L-homoserine -> L-Homocysteine + Succinate  (cytosol)
   Genes: WP_055746672.1

16. O-succinylhomoserine lyase (H2S), EC 2.5.1.48
   Hydrogen sulfide + O-Succinyl-L-homoserine -> H+ + L-Homocysteine + Succinate  (cytosol)
   Genes: WP_055746672.1 or WP_055747998.1

17. O succinylhomoserine lyase  elimination   reversible, EC 4.2.99.9
   H2O + O-Succinyl-L-homoserine -> 2-Oxobutanoate + H+ + Ammonium + Succinate  (cytosol)
   Genes: WP_055746672.1 or WP_055747114.1